# Photosynthesis > photophosphorylation > chlororespiration > NADH dehydrogenase-like (NDH) complex > subcomplex A > component NdhJ

Organism: Medicago truncatula
Source: MapMan bin assignment (PLAZA 5.0)

Genes assigned to this bin (3):
- Medtr0002s0630
- Medtr4g035040
- Medtr7g021800

Identifier: 1.1.8.1.2.3
Parent bin: Photosynthesis > photophosphorylation > chlororespiration > NADH dehydrogenase-like (NDH) complex > subcomplex A
